A KEGG organism pathway
Organism: Floricoccus penangensis (Prokaryotes > Bacteria > Bacilli > Floricoccus)
The steps and any description are KEGG's general ones. This genome's genes are matched to them by orthology.
Only part of this genome's gene assignments is listed here.

Reactions:
* L-Alanine <=> D-Alanine (R00401, EC 5.1.1.1). Catalysed by alanine racemase: alr (KIW23_04105).
* D-Alanine => O-D-Alanyl-poly(ribitol phosphate). ATP + D-Alanine + Poly(ribitol phosphate) <=> AMP + Diphosphate + O-D-Alanyl-poly(ribitol phosphate) (R02718, EC 6.1.1.13). Catalysed by D-alanine--poly(phosphoribitol) ligase subunit 1: dltA (KIW23_00280); D-alanine--poly(phosphoribitol) ligase subunit 2: dltC (KIW23_00290).
* D-Glutamine => D-Glutamate. D-Glutamine + H2O <=> D-Glutamate + Ammonia (R01579, EC 3.5.1.2). Catalysed by glutaminase: glsA (KIW23_03880); phosphoribosylformylglycinamidine synthase subunit PurQ / glutaminase: purQ (KIW23_04650).
* L-Glutamate <=> D-Glutamate (R00260, EC 5.1.1.3). Catalysed by glutamate racemase: racE (KIW23_04060).

Name of this pathway: D-Amino acid metabolism - Floricoccus penangensis
KEGG pathway fpen00470
Class: Metabolism > Metabolism of other amino acids
